One subsystem of EMBL GEMs Bifidobacterium stellenboschense DSM 23968, a genome-scale metabolic model of Bifidobacterium stellenboschense DSM 23968: 6 reactions and 4 genes.
The model file names no subsystems; reactions are grouped by the subsystem or pathway that their identifiers have in BiGG, VMH, KEGG or MetaCyc, so a group may be only a fragment of its pathway.

1. Arabinose reductase, EC 1.1.1.2, 1.1.1.21
   L-Arabinose + H+ + Nicotinamide adenine dinucleotide phosphate - reduced <=> Nicotinamide adenine dinucleotide phosphate + L Arabinitol  (cytosol)
   Genes: WP_034530142.1

2. Glyoxalate carboligase, EC 4.1.1.47
   2 Glyoxylate + H+ => CO2 + 2 Hydroxy 3 oxopropanoate  (cytosol)

3. 2 hydroxy 3 oxopropionate reductase  NAD, EC 1.1.1, 1.1.1.60
   (R)-Glycerate + Nicotinamide adenine dinucleotide <=> H+ + Nicotinamide adenine dinucleotide - reduced + 2 Hydroxy 3 oxopropanoate  (cytosol)

4. Alpha N arabinofuranosidase
   3 H2O + Alpha L Arabinan => 3 L-Arabinose  (extracellular space)
   Genes: WP_034530223.1

5. Maltodextrin glucosidase  dextrin
   2 H2O + Dextrin => 2 D-Glucose  (cytosol)
   Genes: WP_034525740.1

6. Salicin 6 phosphate glucohydrolase, EC 3.2.1.86
   H2O + Salicin 6-phosphate => D-Glucose 6-phosphate + 2 Hydroxymethyl phenol  (cytosol)
   Genes: WP_034527402.1

Genes: WP_034530142.1, WP_034530223.1, WP_034525740.1, WP_034527402.1

Subsystem: Carbohydrates and related molecules